# Protein biosynthesis > ribosome biogenesis > large ribosomal subunit (LSU) > LSU proteome > component eL13

Organism: Glycine max
Source: MapMan bin assignment (MapMan store resource 533)

Genes assigned to this bin (4):
LOC100305489 LOC100499935 LOC100805957 LOC100782333

Identifier: 17.1.2.1.11
Parent bin: Protein biosynthesis > ribosome biogenesis > large ribosomal subunit (LSU) > LSU proteome
